A KEGG organism pathway
Organism: Oceaniferula spumae (Prokaryotes > Bacteria > Verrucomicrobiota > Oceaniferula)
Genes are placed on KEGG's reference pathway by orthology. The organism may not use every step.

## Reaction sequence 1 (genes listed for only part of it)
(1) Pyruvate => (R)-2-Methylmalate. Reaction R07399. No gene is listed for this step.
(2) (R)-2-Methylmalate <=> 2-Methylmaleate. (R)-2-Methylmalate <=> 2-Methylmaleate + H2O (R03896, EC 4.2.1.35). Catalysed by 3-isopropylmalate/(R)-2-methylmalate dehydratase large subunit: leuC (NT6N_30580); 3-isopropylmalate/(R)-2-methylmalate dehydratase small subunit: leuD (NT6N_30600).
(3) 2-Methylmaleate <=> D-erythro-3-Methylmalate. 2-Methylmaleate + H2O <=> D-erythro-3-Methylmalate (R03898, EC 4.2.1.35). Catalysed by 3-isopropylmalate/(R)-2-methylmalate dehydratase large subunit: leuC; 3-isopropylmalate/(R)-2-methylmalate dehydratase small subunit: leuD.
(4) D-erythro-3-Methylmalate <=> 2-Oxobutanoate. 2-Oxobutanoate + CO2 + NADH + H+ <=> D-erythro-3-Methylmalate + NAD+ (R00994, EC 1.1.1.85). Catalysed by 3-isopropylmalate dehydrogenase: leuB (NT6N_10810).

## Further reactions
* Pyruvate => (S)-2-Acetolactate. (S)-2-Acetolactate + CO2 <=> 2 Pyruvate (R00226, EC 2.2.1.6). Catalysed by acetolactate synthase I/II/III large subunit: ilvB (NT6N_04650), NT6N_22730; acetolactate synthase I/III small subunit: NT6N_04660.
* Itaconate <=> Itaconyl-CoA. ATP + Itaconate + CoA <=> ADP + Orthophosphate + Itaconyl-CoA (R02404, EC 6.2.1.5). Catalysed by succinyl-CoA synthetase alpha subunit: sucD (NT6N_38260); succinyl-CoA synthetase beta subunit: sucC (NT6N_38250).

This pathway is C5-Branched dibasic acid metabolism - Oceaniferula spumae.
KEGG pathway osu00660
Class: Metabolism > Carbohydrate metabolism
